Methionine biosynthesis in Abyssogena phaseoliformis symbiont OG214

Genome GCF_016592595.1 (Gammaproteobacteria); 7 of 10 orthologous groups present.

- ThrA, Homoserine dehydrogenase (COG0460; EC 1.1.1.3): CVPH_RS05940 (WP_201342438.1, 428 aa)
- MetA, Homoserine O-succinyltransferase (COG1897; EC 2.3.1.46): CVPH_RS00115 (WP_201341545.1, 351 aa)
- MetC, Cystathionine gamma-synthase (COG0626; EC 2.5.1.48): CVPH_RS09065 (WP_201341398.1, 388 aa)
- MetE, Methionine synthase II (cobalamin-independent) (COG0620; EC 2.1.1.14): CVPH_RS07545 (WP_201341152.1, 758 aa)
- MetH1, Methionine synthase I (cobalamin-dependent), methyltransferase domain (COG0646; EC 2.1.1.13): CVPH_RS04735 (WP_225879815.1, 1087 aa)
- MetH2, Methionine synthase I, cobalamin-binding domain (COG1410; EC 2.1.1.13): CVPH_RS04735 (WP_225879815.1, 1087 aa), CVPH_RS04740 (WP_225879816.1, 274 aa)
- MetK, S-adenosylmethionine synthetase (COG0192; EC 2.5.1.6): CVPH_RS05710 (WP_201340776.1, 377 aa)
Not found in this genome: MET2 (COG2021), MET17 (COG2873), MetK2 (COG1812)
